Entner-Doudoroff pathway in Phenylobacterium deserti

Class: Carbohydrate metabolism. Proteins placed by automatic annotation (unreviewed entries).

Member: phosphogluconate dehydratase (EC 4.2.1.12). Genes: edd (DJ018_06280, A0A328ASM3)
  6-phospho-D-gluconate = 2-dehydro-3-deoxy-6-phospho-D-gluconate + H2O [RHEA:17277]
